EMBL GEMs Pseudomonas oryzae KCTC 32247: Tyrosine, Tryptophan, and Phenylalanine Metabolism
Organism: Pseudomonas oryzae KCTC 32247
20 reactions and 29 genes.
The model file names no subsystems; reactions are grouped by the subsystem or pathway that their identifiers have in BiGG, VMH, KEGG or MetaCyc, so a group may be only a fragment of its pathway.

1. 3-deoxy-D-arabino-heptulosonate 7-phosphate synthetase (DDPA), EC 2.5.1.54
   D-Erythrose 4-phosphate + H2O + Phosphoenolpyruvate => 2-Dehydro-3-deoxy-D-arabino-heptonate 7-phosphate + Phosphate  (cytosol)
   Genes: WP_090347680.1 or WP_090348645.1 or WP_090348778.1

2. 3-dehydroquinate synthase (DHQS), EC 4.2.3.4
   2-Dehydro-3-deoxy-D-arabino-heptonate 7-phosphate => 3-Dehydroquinate + Phosphate  (cytosol)
   Genes: WP_090349613.1

3. 3-dehydroquinate dehydratase, irreversible (DHQTi), EC 4.2.1.10
   3-Dehydroquinate => 3-Dehydroshikimate + H2O  (cytosol)
   Genes: WP_090348479.1 or WP_090350005.1

4. Shikimate dehydrogenase (SHK3Dr), EC 1.1.1.282
   3-Dehydroshikimate + H+ + Nicotinamide adenine dinucleotide phosphate - reduced <=> Nicotinamide adenine dinucleotide phosphate + Shikimate  (cytosol)
   Genes: WP_090348480.1 or WP_090350957.1

5. Shikimate kinase (SHKK), EC 2.7.1.71
   ATP + Shikimate => ADP + H+ + Shikimate 5-phosphate  (cytosol)
   Genes: WP_090352329.1

6. 3-phosphoshikimate 1-carboxyvinyltransferase (PSCVT), EC 2.5.1.19
   Phosphoenolpyruvate + Shikimate 5-phosphate <=> 5-O-(1-Carboxyvinyl)-3-phosphoshikimate + Phosphate  (cytosol)
   Genes: WP_090349378.1

7. Chorismate synthase (CHORS), EC 4.2.3.5
   5-O-(1-Carboxyvinyl)-3-phosphoshikimate => Chorismate + Phosphate  (cytosol)
   Genes: WP_090348676.1

8. Anthranilate synthase (ANS), EC 4.1.3.27
   Chorismate + L-Glutamine => Anthranilate + L-Glutamate + H+ + Pyruvate  (cytosol)
   Genes: WP_090350298.1 and WP_090350301.1

9. Anthranilate phosphoribosyltransferase (ANPRT), EC 2.4.2.18
   Anthranilate + 5-Phospho-alpha-D-ribose 1-diphosphate => Diphosphate + N-(5-Phospho-D-ribosyl)anthranilate  (cytosol)
   Genes: WP_090348395.1 or WP_090350295.1

10. Phosphoribosylanthranilate isomerase (irreversible) (PRAIi), EC 5.3.1.24
   N-(5-Phospho-D-ribosyl)anthranilate => 1-(2-Carboxyphenylamino)-1-deoxy-D-ribulose 5-phosphate  (cytosol)
   Genes: WP_090347301.1

11. Indole-3-glycerol-phosphate synthase (IGPS), EC 4.1.1.48
   1-(2-Carboxyphenylamino)-1-deoxy-D-ribulose 5-phosphate + H+ => C'-(3-Indolyl)-glycerol 3-phosphate + CO2 + H2O  (cytosol)
   Genes: WP_090350293.1

12. Tryptophan synthase (indoleglycerol phosphate) (TRPS1), EC 4.2.1.20
   C'-(3-Indolyl)-glycerol 3-phosphate + L-Serine => Glyceraldehyde 3-phosphate + H2O + L-Tryptophan  (cytosol)
   Genes: WP_090351054.1 and WP_090351056.1

13. Tryptophan synthase (indoleglycerol phosphate) (TRPS3), EC 4.2.1.20
   C'-(3-Indolyl)-glycerol 3-phosphate => Glyceraldehyde 3-phosphate + Indole  (cytosol)
   Genes: WP_090351054.1

14. Tryptophan synthase (indole) (TRPS2), EC 4.2.1.20
   Indole + L-Serine => H2O + L-Tryptophan  (cytosol)
   Genes: WP_090349324.1 or WP_090351056.1

15. Phenylalanine transaminase (PHETA1), EC 2.6.1.9
   2-Oxoglutarate + L-Phenylalanine <=> L-Glutamate + Phenylpyruvate  (cytosol)
   Genes: WP_090347018.1 or WP_090347430.1 or WP_090348063.1 or WP_090348751.1 or WP_090348988.1 or WP_090349379.1 or WP_090349592.1 or WP_090352257.1

16. Tyrosine transaminase (TYRTA), EC 2.6.1.1, 2.6.1.5, 2.6.1.57
   2-Oxoglutarate + L-Tyrosine <=> 3-(4-Hydroxyphenyl)pyruvate + L-Glutamate  (cytosol)
   Genes: WP_090347018.1 or WP_090347430.1 or WP_090348063.1 or WP_090348751.1 or WP_090349379.1 or WP_090352257.1

17. Chorismate mutase (CHORM), EC 5.4.99.5
   Chorismate => Prephenate  (cytosol)
   Genes: WP_090349380.1

18. Prephenate dehydrogenase (PPND), EC 1.3.1.12
   Nicotinamide adenine dinucleotide + Prephenate => 3-(4-Hydroxyphenyl)pyruvate + CO2 + Nicotinamide adenine dinucleotide - reduced  (cytosol)
   Genes: WP_090349378.1

19. Prephenate dehydratase (PPNDH), EC 4.2.1.91
   H+ + Prephenate => CO2 + H2O + Phenylpyruvate  (cytosol)
   Genes: WP_090349380.1

20. Quinate dehydrogenase (QUINDH), EC 1.1.1.282
   Nicotinamide adenine dinucleotide + Quinate <=> 3-Dehydroquinate + 2 H+ + Nicotinamide adenine dinucleotide - reduced  (cytosol)
   Genes: WP_090348480.1